Butanoate metabolism in Senegalimassilia faecalis
Subsystem of 2509433.3 (emmamglass/ProbioticsAndWomensHealth), a genome-scale metabolic model of Senegalimassilia faecalis. It holds 3 reactions and 3 genes.
The model file names no subsystems; reactions are grouped by the subsystem or pathway that their identifiers have in BiGG, VMH, KEGG or MetaCyc, so a group may be only a fragment of its pathway.
Identifiers like med:MELS_0437 are KEGG genes, often of other species, which seem to stand in for this genome's matching genes.

1. RXN-8889, EC 2.8.3.-
   4-Hydroxybutanoate + Acetyl-CoA ⇌ Acetate + 4-Hydroxybutyryl-CoA  (cytosol)
   Genes: med:MELS_0437

2. rxn02527, EC 1.1.1.-
   Butanal + NADH + H+ ⇌ n-Butanol + NAD  (cytosol)
   Genes: gtl:EP073_02575 or rim:ROI_31820

3. ENZRXN-201-RXN, EC 1.1.1.-
   NADPH + H+ + Butanal ⇌ NADP + n-Butanol  (cytosol)
   Genes: gtl:EP073_02575 or rim:ROI_31820